L-tryptophan biosynthesis in Sphingopyxis fribergensis

Class: Amino-acid biosynthesis. Proteins placed by automatic annotation (unreviewed entries).

Sub-pathway: L-tryptophan from chorismate
Step 2 of 5: anthranilate phosphoribosyltransferase (EC 2.4.2.18). Genes: trpD (SKP52_09245, A0A0A7PFI6)
  N-(5-phospho-beta-D-ribosyl)anthranilate + diphosphate = 5-phospho-alpha-D-ribose 1-diphosphate + anthranilate [RHEA:11768]
Step 3 of 5: phosphoribosylanthranilate isomerase (EC 5.3.1.24). Genes: trpF (SKP52_09940, A0A0A7PFW2)
  N-(5-phospho-beta-D-ribosyl)anthranilate = 1-(2-carboxyphenylamino)-1-deoxy-D-ribulose 5-phosphate [RHEA:21540]
Step 4 of 5: indole-3-glycerol-phosphate synthase (EC 4.1.1.48). Genes: trpC (SKP52_09250, A0A0A7PF84)
  1-(2-carboxyphenylamino)-1-deoxy-D-ribulose 5-phosphate + H(+) = (1S,2R)-1-C-(indol-3-yl)glycerol 3-phosphate + CO2 + H2O [RHEA:23476]
Step 5 of 5: tryptophan synthase (EC 4.2.1.20). Genes: trpB (SKP52_09945, A0A0A7PFJ0), trpA (SKP52_09950, A0A0A7PLT9)
  (1S,2R)-1-C-(indol-3-yl)glycerol 3-phosphate + L-serine = D-glyceraldehyde 3-phosphate + L-tryptophan + H2O [RHEA:10532]
